Lipoprotein biosynthesis (signal peptide cleavage) in Hyphococcus luteus

Class: Protein modification. Proteins placed by automatic annotation (unreviewed entries).

Other members. Genes: lspA (CW354_18460, A0A2S7K1G4), lspA (CW354_09325, A0A2S7K8M4)
